Pathway: Pantothenate and CoA biosynthesis - Pseudomonas savastanoi pv. phaseolicola 1448A
KEGG pathway psp00770
Organism: Pseudomonas savastanoi pv. phaseolicola 1448A (Prokaryotes > Bacteria > other Gammaproteobacteria > Pseudomonas)
The steps and any description are KEGG's general ones. This genome's genes are matched to them by orthology.
Class: Metabolism > Metabolism of cofactors and vitamins

[Coenzyme A biosynthesis, pantothenate => CoA (module M00120, complete in this genome)]
1. Pantothenate => D-4'-Phosphopantothenate. ATP + Pantothenate <=> ADP + D-4'-Phosphopantothenate (R03018, EC 2.7.1.33). Catalysed by type III pantothenate kinase: PSPPH_4611.
2. D-4'-Phosphopantothenate => (R)-4'-Phosphopantothenoyl-L-cysteine. CTP + D-4'-Phosphopantothenate + L-Cysteine <=> CMP + Diphosphate + (R)-4'-Phosphopantothenoyl-L-cysteine (R04231, EC 6.3.2.5). Catalysed by phosphopantothenoylcysteine decarboxylase / phosphopantothenate---cysteine ligase: coaBC (PSPPH_0209).
3. (R)-4'-Phosphopantothenoyl-L-cysteine => Pantetheine 4'-phosphate. (R)-4'-Phosphopantothenoyl-L-cysteine <=> Pantetheine 4'-phosphate + CO2 (R03269, EC 4.1.1.36). Catalysed by phosphopantothenoylcysteine decarboxylase / phosphopantothenate---cysteine ligase: coaBC.
4. Pantetheine 4'-phosphate <=> Dephospho-CoA. ATP + Pantetheine 4'-phosphate <=> Diphosphate + Dephospho-CoA (R03035, EC 2.7.7.3). Catalysed by pantetheine-phosphate adenylyltransferase: coaD (PSPPH_4789).
5. Dephospho-CoA => CoA. ATP + Dephospho-CoA <=> ADP + CoA (R00130, EC 2.7.1.24). Catalysed by dephospho-CoA kinase: coaE (PSPPH_0817).

[Pantothenate biosynthesis, valine/L-aspartate => pantothenate (module M00119, partly present)]
1. L-Valine <=> 3-Methyl-2-oxobutanoic acid. L-Valine + 2-Oxoglutarate <=> 3-Methyl-2-oxobutanoic acid + L-Glutamate (R01214, EC 2.6.1.42). Catalysed by branched-chain amino acid aminotransferase: ilvE (PSPPH_1218).
2. 3-Methyl-2-oxobutanoic acid => 2-Dehydropantoate. 5,10-Methylenetetrahydrofolate + 3-Methyl-2-oxobutanoic acid + H2O <=> Tetrahydrofolate + 2-Dehydropantoate (R01226, EC 2.1.2.11). Catalysed by 3-methyl-2-oxobutanoate hydroxymethyltransferase: panB (PSPPH_0854).
3. 2-Dehydropantoate <=> (R)-Pantoate. (R)-Pantoate + NADP+ <=> 2-Dehydropantoate + NADPH + H+ (R02472, EC 1.1.1.169). Catalysed by 2-dehydropantoate 2-reductase: panE1 (PSPPH_2045).
4. New starting compound: L-Aspartate => beta-Alanine. Reaction R00489. No gene is listed for this step.
5. (R)-Pantoate + beta-Alanine => Pantothenate. ATP + (R)-Pantoate + beta-Alanine <=> AMP + Diphosphate + Pantothenate (R02473, EC 6.3.2.1). Catalysed by pantoate--beta-alanine ligase: panC (PSPPH_0853).

[Further reactions]
- 3-Aminopropanal => beta-Alanine. 3-Aminopropanal + NAD+ + H2O <=> beta-Alanine + NADH + H+ (R00904, EC 1.2.1.3). Catalysed by aldehyde dehydrogenase (NAD+): PSPPH_3324, PSPPH_3466.
- Pantetheine 4'-phosphate <=> Dephospho-CoA. Dephospho-CoA + H2O <=> Pantetheine 4'-phosphate + AMP (R03036, EC 3.6.1.9). Catalysed by nucleoside triphosphate diphosphatase: mazG (PSPPH_3715).
- CoA + Apo-[acyl-carrier protein] => Acyl-carrier protein + Adenosine 3',5'-bisphosphate. CoA + Apo-[acyl-carrier protein] <=> Adenosine 3',5'-bisphosphate + Acyl-carrier protein (R01625, EC 2.7.8.7, 2.7.8.-). Catalysed by enterobactin synthetase component D / holo-[acyl-carrier protein] synthase: PSPPH_3734; 4'-phosphopantetheinyl transferase: PSPPH_4695.
- Acyl-carrier protein => Pantetheine 4'-phosphate + Apo-[acyl-carrier protein]. Acyl-carrier protein + H2O <=> Pantetheine 4'-phosphate + Apo-[acyl-carrier protein] (R01623, EC 3.1.4.14). Catalysed by acyl carrier protein phosphodiesterase: PSPPH_4055.
- Pyruvate => (S)-2-Acetolactate. (S)-2-Acetolactate + CO2 <=> 2 Pyruvate (R00226, EC 2.2.1.6). Catalysed by acetolactate synthase I/II/III large subunit: ilvB (PSPPH_0872); acetolactate synthase I/III small subunit: ilvN (PSPPH_0873).
- (S)-2-Acetolactate => (R)-2,3-Dihydroxy-3-methylbutanoate. (R)-2,3-Dihydroxy-3-methylbutanoate + NADP+ <=> (S)-2-Acetolactate + NADPH + H+ (R04439, EC 1.1.1.86). Catalysed by ketol-acid reductoisomerase: ilvC (PSPPH_0874).
- (R)-2,3-Dihydroxy-3-methylbutanoate => 3-Methyl-2-oxobutanoic acid. (R)-2,3-Dihydroxy-3-methylbutanoate <=> 3-Methyl-2-oxobutanoic acid + H2O (R04441, EC 4.2.1.9). Catalysed by dihydroxy-acid dehydratase: ilvD (PSPPH_0460).
- Pantetheine => Pantetheine 4'-phosphate. ATP + Pantetheine <=> ADP + Pantetheine 4'-phosphate (R02971, EC 2.7.1.33). Catalysed by type III pantothenate kinase: PSPPH_4611.
- N-((R)-Pantothenoyl)-L-cysteine => (R)-4'-Phosphopantothenoyl-L-cysteine. ATP + N-((R)-Pantothenoyl)-L-cysteine <=> ADP + (R)-4'-Phosphopantothenoyl-L-cysteine (R04391, EC 2.7.1.33). Catalysed by type III pantothenate kinase: PSPPH_4611.

[Modules complete in this genome]
- Valine/isoleucine biosynthesis, pyruvate => valine / 2-oxobutanoate => isoleucine (M00019)
- Coenzyme A biosynthesis, pantothenate => CoA (M00120)
